5-phospho-alpha-D-ribose 1-diphosphate biosynthesis in Rhodococcus tukisamuensis

Class: Metabolic intermediate biosynthesis. Proteins placed by automatic annotation (unreviewed entries).

Sub-pathway: 5-phospho-alpha-D-ribose 1-diphosphate from D-ribose 5-phosphate (route I)
Step 1 of 1: ribose-phosphate diphosphokinase (EC 2.7.6.1). Genes: prs (SAMN05444580_1116, A0A1G7AM56)
  D-ribose 5-phosphate + ATP = 5-phospho-alpha-D-ribose 1-diphosphate + AMP + H(+) [RHEA:15609]
